Urea degradation in Neisseria weixii

Class: Nitrogen metabolism. Proteins placed by automatic annotation (unreviewed entries).

Sub-pathway: CO(2) and NH(3) from urea (urease route)
Step 1 of 1: urease (EC 3.5.1.5). Genes: ureA (EGK74_12540, A0A3N4MIA9)
  urea + 2 H2O + H(+) = hydrogencarbonate + 2 NH4(+) [RHEA:20557]
